A KEGG organism pathway
Organism: Curtobacterium poinsettiae (Prokaryotes > Bacteria > Actinomycetota > Curtobacterium)
Genes are placed on KEGG's reference pathway by orthology. The organism may not use every step.
Only part of this genome's gene assignments is listed here.

## Genes
  N8D78_05035: alkaline phosphatase family protein [K01114; EC 3.1.4.3]
  secE (N8D78_14460): preprotein translocase subunit SecE [K03073]
  secG (N8D78_11880): preprotein translocase subunit SecG [K03075]
  secY (N8D78_01340): preprotein translocase subunit SecY [K03076]
  ftsY (N8D78_13105): fused signal recognition particle receptor [K03110]

Name of this pathway: Quorum sensing - Curtobacterium poinsettiae
KEGG pathway cpon02024
Class: Cellular Processes > Cellular community - prokaryotes

Quorum sensing (QS) is a regulatory system that allows bacteria to share information about cell density and adjust gene expression accordingly. All QS bacteria produce and release chemical signal molecules called autoinducers (AIs) that increase in concentration as a function of cell density. The most commonly studied AIs belong to one of the following three categories: acylated homoserine lactones, also referred to as AI-1, used by Gram-negative bacteria; peptide signals, used by Gram-positive bacteria; and AI-2, used by both Gram-negative and Gram-positive bacteria. QS can be divided into at least 4 steps: production of AIs by the bacterial cell; release of AIs, either actively or passively, into the surrounding environment; recognition of AIs by specific receptors; and leading to changes in gene regulation once they exceed a threshold concentration. The processes controlled by QS include virulence, competence, conjugation, antibiotic production, motility, sporulation, and biofilm formation.
